Peptidoglycan biosynthesis in Sphingomonas panacisoli

Class: Cell wall biogenesis. Proteins placed by automatic annotation (unreviewed entries).

Member: D-alanine--D-alanine ligase (EC 6.3.2.4). Genes: ddl (FPZ24_11170, A0A5B8LNF0)
  2 D-alanine + ATP = D-alanyl-D-alanine + ADP + phosphate + H(+) [RHEA:11224]
Member: UDP-N-acetylmuramate dehydrogenase (EC 1.3.1.98). Genes: murB (FPZ24_11175, A0A5B8LN74)
  UDP-N-acetyl-alpha-D-muramate + NADP(+) = UDP-N-acetyl-3-O-(1-carboxyvinyl)-alpha-D-glucosamine + NADPH + H(+) [RHEA:12248]
Member: glutamate racemase (EC 5.1.1.3). Genes: murI (FPZ24_16540, A0A5B8LLC9)
  L-glutamate = D-glutamate [RHEA:12813]
Member: UDP-N-acetylmuramoyl-L-alanine--D-glutamate ligase (EC 6.3.2.9). Genes: murD (FPZ24_11195, A0A5B8LIB2)
  UDP-N-acetyl-alpha-D-muramoyl-L-alanine + D-glutamate + ATP = UDP-N-acetyl-alpha-D-muramoyl-L-alanyl-D-glutamate + ADP + phosphate + H(+) [RHEA:16429]
Member: UDP-N-acetylglucosamine 1-carboxyvinyltransferase (EC 2.5.1.7). Genes: murA (FPZ24_14080, A0A5B8LJJ6)
  phosphoenolpyruvate + UDP-N-acetyl-alpha-D-glucosamine = UDP-N-acetyl-3-O-(1-carboxyvinyl)-alpha-D-glucosamine + phosphate [RHEA:18681]
Member: UDP-N-acetylmuramate--L-alanine ligase (EC 6.3.2.8). Genes: murC (FPZ24_11180, A0A5B8LJT0)
  UDP-N-acetyl-alpha-D-muramate + L-alanine + ATP = UDP-N-acetyl-alpha-D-muramoyl-L-alanine + ADP + phosphate + H(+) [RHEA:23372]
Member: UDP-N-acetylmuramoyl-L-alanyl-D-glutamate--2,6-diaminopimelate ligase (EC 6.3.2.13). Genes: murE (FPZ24_11210, A0A5B8LIR1)
  UDP-N-acetyl-alpha-D-muramoyl-L-alanyl-D-glutamate + meso-2,6-diaminopimelate + ATP = UDP-N-acetyl-alpha-D-muramoyl-L-alanyl-gamma-D-glutamyl-meso-2,6-diaminopimelate + ADP + phosphate + H(+) [RHEA:23676]
Member: peptidoglycan glycosyltransferase (EC 2.4.99.28). Genes: rodA (FPZ24_09120, A0A5B8LHV5), FPZ24_16930 (A0A5B8LLV1), FPZ24_12490 (A0A5B8LM78), mtgA (FPZ24_09520, A0A5B8LNB3), FPZ24_01175 (A0A5B8LPD9)
  [GlcNAc-(1->4)-Mur2Ac(oyl-L-Ala-gamma-D-Glu-L-Lys-D-Ala-D-Ala)](n)-di-trans,octa-cis-undecaprenyl diphosphate + beta-D-GlcNAc-(1->4)-Mur2Ac(oyl-L-Ala-gamma-D-Glu-L-Lys-D-Ala-D-Ala)-di-trans,octa-cis-undecaprenyl diphosphate = [GlcNAc-(1->4)-Mur2Ac(oyl-L-Ala-gamma-D-Glu-L-Lys-D-Ala-D-Ala)](n+1)-di-trans,octa-cis-undecaprenyl diphosphate + di-trans,octa-cis-undecaprenyl diphosphate + H(+) [RHEA:23708]
Member: UDP-N-acetylmuramoyl-tripeptide--D-alanyl-D-alanine ligase (EC 6.3.2.10). Genes: murF (FPZ24_11205, A0A5B8LLP3)
  D-alanyl-D-alanine + UDP-N-acetyl-alpha-D-muramoyl-L-alanyl-gamma-D-glutamyl-meso-2,6-diaminopimelate + ATP = UDP-N-acetyl-alpha-D-muramoyl-L-alanyl-gamma-D-glutamyl-meso-2,6-diaminopimeloyl-D-alanyl-D-alanine + ADP + phosphate + H(+) [RHEA:28374]
Member: phospho-N-acetylmuramoyl-pentapeptide-transferase (EC 2.7.8.13). Genes: mraY (FPZ24_11200, A0A5B8LJD9)
  UDP-N-acetyl-alpha-D-muramoyl-L-alanyl-gamma-D-glutamyl-meso-2,6-diaminopimeloyl-D-alanyl-D-alanine + di-trans,octa-cis-undecaprenyl phosphate = di-trans,octa-cis-undecaprenyl diphospho-N-acetyl-alpha-D-muramoyl-L-alanyl-D-glutamyl-meso-2,6-diaminopimeloyl-D-alanyl-D-alanine + UMP [RHEA:28386]
Member: undecaprenyldiphospho-muramoylpentapeptide beta-N-acetylglucosaminyltransferase (EC 2.4.1.227). Genes: murG (FPZ24_11185, A0A5B8LJ51)
  di-trans,octa-cis-undecaprenyl diphospho-N-acetyl-alpha-D-muramoyl-L-alanyl-D-glutamyl-meso-2,6-diaminopimeloyl-D-alanyl-D-alanine + UDP-N-acetyl-alpha-D-glucosamine = di-trans,octa-cis-undecaprenyl diphospho-[N-acetyl-alpha-D-glucosaminyl-(1->4)]-N-acetyl-alpha-D-muramoyl-L-alanyl-D-glutamyl-meso-2,6-diaminopimeloyl-D-alanyl-D-alanine + UDP + H(+) [RHEA:31227]
Other members. Genes: FPZ24_07170 (A0A5B8LGR7), FPZ24_08530 (A0A5B8LIV0)
